Organism: Ipomoea triloba

Inferred computationally, by protein orthology, from the curated rice pathway; names of forms and residue numbers follow that pathway's proteins.

Steps (the source gives no order):

Step 1: trans-zeatin+UDP-D-glucose->trans-zeatin-9-N-glucoside+UDP
Equation: trans-zeatin + UDP-Glc → trans-zeatin-9-N-glucoside + UDP
Location: cytosol
Where:
  UDP-Glc = UDP-alpha-D-glucose(2-)
  trans-zeatin-9-N-glucoside = 9-(alpha-D-glucosyl)-trans-zeatin

Step 2: dihydrozeatin+UDP-D-glucose->dihydrozeatin-9-N-glucoside+UDP
Equation: dihydrozeatin + UDP-Glc → dihydrozeatin-9-N-glucoside + UDP
Location: cytosol
Where:
  dihydrozeatin-9-N-glucoside = 9-(alpha-D-glucosyl)dihydrozeatin

Step 3: isopentenyladenine+UDP-D-glucose->isopentenyladenine-9-N-glucoside+UDP
Equation: isopentenyladenine + UDP-Glc → isopentenyladenine-9-N-glucoside + UDP
Location: cytosol
Catalysed by: UDP glucosyltransferase, hexosyltransferase activity (EC 2.4.1)
Where:
  isopentenyladenine = N(6)-dimethylallyladenine
  isopentenyladenine-9-N-glucoside = 9-(alpha-D-glucosyl)-N(6)-isopentenyladenine
  UDP glucosyltransferase = any of Homologues of UDP-glucoronosyl and UDP-glucosyl transferase domain containing protein (LOC_OS07G13770.1), Homologues of flavonol-3-O-glycoside-7-O-glucosyltransferase 1 (LOC_OS01G08090.1)
  Homologues of UDP-glucoronosyl and UDP-glucosyl transferase domain containing protein (LOC_OS07G13770.1) = any of LOC116014815, LOC116004087, LOC116015588
  Homologues of flavonol-3-O-glycoside-7-O-glucosyltransferase 1 (LOC_OS01G08090.1) = any of LOC116007506, LOC116030905

Step 4: benzyladenine+UDP-D-glucose->benzyladenine-9-N-glucoside+UDP
Equation: benzyladenine + UDP-Glc → benzyladenine-9-N-glucoside + UDP
Location: cytosol
Where:
  benzyladenine = N-benzyladenine
  benzyladenine-9-N-glucoside = N-benzyl-9-(alpha-D-glucosyl)adenine

Step 5: kinetin+UDP-D-glucose->kinetin-9-N-glucoside+UDP
Equation: kinetin + UDP-Glc → kinetin-9-N-glucoside + UDP
Location: cytosol
Where:
  kinetin-9-N-glucoside = 9-(alpha-D-glucosyl)kinetin

Step 6: cis-zeatin+UDP-D-glucose->cis-zeatin-9-N-glucoside+UDP
Equation: cis-zeatin + UDP-Glc → cis-zeatin-9-N-glucoside + UDP
Location: cytosol
Where:
  cis-zeatin-9-N-glucoside = 9-(alpha-D-glucosyl)-cis-zeatin

Genes (5): LOC116004087, LOC116007506, LOC116014815, LOC116015588, LOC116030905

These steps make up the pathway: Cytokinins 9-N-glucoside biosynthesis
Plant Reactome R-ITR-1119375; GO: cytokinin biosynthetic process (GO:0009691)

Part of: Hormone signaling, transport, and metabolism